One subsystem of Corynebacterium-Pseudopelargi (paromita98/RECONSTRUCTION-OF-GENOME-SCALE-METABOLIC-MODEL), a genome-scale metabolic model of Corynebacterium pseudopelargi: 27 reactions and 5 genes.

- H2O + O2 + Glycine → H2O2 + Glyoxalate + NH3 in the cytosol. glycine:oxygen oxidoreductase (deaminating) (EC 1.4.3.3, 1.4.3.19), encoded by NZ_CP033898_1_62856_60928. KEGG R00366; MetaNetX MNXR100352.
- NAD + Ethanol ⇌ H+ + NADH + Acetaldehyde in the cytosol. Ethanol:NAD+ oxidoreductase (EC 1.1.1.1), no gene assigned. KEGG R00754; MetaNetX MNXR95725.
- NAD + D-erythro-3-Methylmalate → CO2 + NADH + 2-Oxobutyrate in the cytosol. (2R,3S)-3-methylmalate:NAD+ oxidoreductase (EC 1.1.1.85), encoded by NZ_CP033898_1_1375595_1374585. KEGG R00994; MetaNetX MNXR106779.
- NAD + Glycerol ⇌ H+ + NADH + D-Glyceraldehyde in the cytosol. Glycerol:NAD+ oxidoreductase (EC 1.1.1.21, 1.1.1.139), encoded by NZ_CP033898_1_1696358_1695549. KEGG R01036; MetaNetX MNXR95709.
- NAD + Retinol ⇌ H+ + NADH + Retinal in the cytosol. Retinol:NAD+ oxidoreductase (EC 1.1.1.105), encoded by NZ_CP033898_1_7970_8752. KEGG R02124; MetaNetX MNXR103439.
- H+ + NADH + Propanal ⇌ NAD + Optal in the cytosol. Propane-1,3-diol:NAD+ 1-oxidoreductase (EC 1.1.1.1), no gene assigned. KEGG R02377; MetaNetX MNXR95727.
- NAD + 2-phenylethanol ⇌ H+ + NADH + alpha-Tolualdehyde in the cytosol. Phenylethylalcohol:NAD+ oxidoreductase (EC 1.1.1.90), no gene assigned. KEGG R02611; MetaNetX MNXR95722.
- H+ + 3MOP → CO2 + 2-Methylbutanal in the cytosol. (3S)-3-Methyl-2-oxopentanoate carboxy-lyase (EC 4.1.1.72), no gene assigned. KEGG R03894; MetaNetX MNXR94925.
- NAD + Tyrosol ⇌ H+ + NADH + 4-Hydroxyphenylacetaldehyde in the cytosol. 4-Hydroxyphenylethanol:NAD+ oxidoreductase (EC 1.1.1.90), no gene assigned. KEGG R04304; MetaNetX MNXR108795.
- NAD + 3-Isopropylmalate ⇌ H+ + NADH + 2-isopropyl-3-oxosuccinate in the cytosol. 3-Isopropylmalate:NAD+ oxidoreductase (EC 1.1.1.85), encoded by NZ_CP033898_1_1375595_1374585. KEGG R04426; MetaNetX MNXR100878.
- NAD + 5beta-Cholestane-3alpha,7alpha,26-triol ⇌ H+ + NADH + 3alpha,7alpha-Dihydroxy-5beta-cholestan-26-al in the cytosol. rxn03282 (EC 1.1.1.1), no gene assigned. KEGG R04805; MetaNetX MNXR109129.
- NAD + 3,4-Dihydroxyphenylethyleneglycol ⇌ H+ + NADH + 3,4-Dihydroxymandelaldehyde in the cytosol. 3,4-Dihydroxyphenylethyleneglycol:NAD+ oxidoreductase (EC 1.1.1.1), no gene assigned. KEGG R04880; MetaNetX MNXR94833.
- NAD + Isoamyl alcohol ⇌ H+ + NADH + 3-Methylbutanal in the cytosol. 3-Methylbutanol:NAD(P) oxidoreductase (EC 1.1.1.1), no gene assigned. MetaNetX MNXR95720.
- H2O + O2 + D-Alanine → Pyruvate + H2O2 + NH3 in the cytosol. D-alanine:oxygen oxidoreductase (deaminating) (EC 1.4.3.3, 1.4.3.19), encoded by NZ_CP033898_1_62856_60928. KEGG R05861; MetaNetX MNXR97134.
- H+ + Pyruvate + TPP → CO2 + 2-Hydroxyethyl-ThPP in the cytosol. pyruvate:thiamin diphosphate acetaldehydetransferase (decarboxylating) (EC 1.2.4.1), encoded by NZ_CP033898_1_1387383_1385671. KEGG R00014; MetaNetX MNXR102428.
- H2O + O2 + Sarcosine → H2O2 + Glyoxalate + Methanamine in the cytosol. sarcosine:oxygen oxidoreductase (deaminating) (EC 1.4.3.3, 1.4.3.19), encoded by NZ_CP033898_1_62856_60928. KEGG R05862; MetaNetX MNXR109895.
- H2O + O2 + N-Ethylglycine → H2O2 + Glyoxalate + Ethylamine in the cytosol. N-ethylglycine:oxygen oxidoreductase (deaminating) (EC 1.4.3.3, 1.4.3.19), encoded by NZ_CP033898_1_62856_60928. KEGG R05863; MetaNetX MNXR109896.
- NAD + 1-Naphthalenemethanol ⇌ H+ + NADH + 1-Naphthaldehyde in the cytosol. 1-hydroxymethylnaphthalene:NAD+ oxidoreductase (EC 1.1.1.1), no gene assigned. KEGG R06917; MetaNetX MNXR110642.
- NAD + (2-Naphthyl)methanol ⇌ H+ + NADH + 2-Naphthaldehyde in the cytosol. (2-naphthyl)methanol:NAD+ oxidoreductase (EC 1.1.1.1), no gene assigned. KEGG R06927; MetaNetX MNXR110652.
- H+ + NADH + Chloral hydrate → H2O + NAD + Trichloroethanol in the cytosol. Trichloroethanol:NAD+ oxidoreductase (EC 1.1.1.1), no gene assigned. KEGG R07105; MetaNetX MNXR110813.
- NAD + 3-Isopropylmalate → CO2 + NADH + 4MOP in the cytosol. 3-isopropylmalate dehydrogenase (EC 1.1.1.85), encoded by NZ_CP033898_1_1375595_1374585. KEGG R10052; MetaNetX MNXR113436.
- H+ + NADH + Aldophosphamide ⇌ NAD + Alcophosphamide in the cytosol. alcophosphamide:NAD+ oxidoreductase (EC 1.1.1.1), no gene assigned. KEGG R08281; MetaNetX MNXR111836.
- NAD + 2-Phenyl-1,3-propanediol monocarbamate ⇌ H+ + NADH + 3-Carbamoyl-2-phenylpropionaldehyde in the cytosol. 2-phenyl-1,3-propanediol monocarbamate:NAD+ oxidoreductase (EC 1.1.1.1), no gene assigned. KEGG R08306; MetaNetX MNXR111858.
- NAD + 4-Hydroxy-5-phenyltetrahydro-1,3-oxazin-2-one ⇌ H+ + NADH + 5-Phenyl-1,3-oxazinane-2,4-dione in the cytosol. 4-hydroxy-5-phenyltetrahydro-1,3-oxazin-2-one:NAD+ oxidoreductase (EC 1.1.1.1), no gene assigned. KEGG R08310; MetaNetX MNXR111862.
- NAD + trans-3-Chloro-2-propene-1-ol ⇌ H+ + NADH + 3-Chloroallyl aldehyde in the cytosol. trans-3-Chloro-2-propene-1-ol:NAD+ oxidoreductase (EC 1.1.1.1), no gene assigned. KEGG R05233; MetaNetX MNXR109409.
- NAD + cis-3-Chloro-2-propene-1-ol ⇌ H+ + NADH + cis-3-Chloroallyl aldehyde in the cytosol. cis-3-Chloro-2-propene-1-ol:NAD+ oxidoreductase (EC 1.1.1.1), no gene assigned. KEGG R05234; MetaNetX MNXR109410.
- O2 + Glycine → H+ + H2O2 + Iminoglycine in the cytosol. glycine oxidase (EC 1.4.3.3, 1.4.3.19), encoded by NZ_CP033898_1_62856_60928.

Genes: NZ_CP033898_1_1387383_1385671, NZ_CP033898_1_62856_60928, NZ_CP033898_1_1375595_1374585, NZ_CP033898_1_1696358_1695549, NZ_CP033898_1_7970_8752

Subsystem: butanol and isobutanol biosynthesis (engineered)